protein > synthesis > ribosomal protein > eukaryotic > 40S subunit > S5
Eucalyptus grandis, MapMan bin assignment (MapMan 3, Phytozome 201)

Identifier: 29.2.1.2.1.5
Parent bin: protein > synthesis > ribosomal protein > eukaryotic > 40S subunit

Genes assigned to this bin (1):
- LOC104446407 (40S ribosomal protein S5)
